Organism: Mycolicibacterium fluoranthenivorans. Proteins placed by automatic annotation (unreviewed entries).

Sub-pathway: L-glutamate 5-semialdehyde from L-glutamate
Step 1 of 2: glutamate 5-kinase (EC 2.7.2.11). Genes: proB (FHU31_004063, A0A7X5U2A7)
  L-glutamate + ATP = L-glutamyl 5-phosphate + ADP [RHEA:14877]
Step 2 of 2: glutamate-5-semialdehyde dehydrogenase (EC 1.2.1.41). Genes: proA (FHU31_004073, A0A7X5U281)
  L-glutamate 5-semialdehyde + phosphate + NADP(+) = L-glutamyl 5-phosphate + NADPH + H(+) [RHEA:19541]

Sub-pathway: L-proline from L-glutamate 5-semialdehyde
Step 1 of 1: pyrroline-5-carboxylate reductase (EC 1.5.1.2). Genes: proC (FHU31_001102, A0A7X5TWQ4)
  L-proline + NADP(+) = (S)-1-pyrroline-5-carboxylate + NADPH + 2 H(+) [RHEA:14109]
  L-proline + NAD(+) = (S)-1-pyrroline-5-carboxylate + NADH + 2 H(+) [RHEA:14105]

Not placed at a step:
Other members. Genes: FHU31_001296 (A0A7X5TX38)

Pathway: L-proline biosynthesis (amino-acid biosynthesis) in Mycolicibacterium fluoranthenivorans.
